Organism: Cupriavidus gilardii J11. Proteins placed by automatic annotation (unreviewed entries).

Sub-pathway: L-glutamate 5-semialdehyde from L-glutamate
Step 1 of 2: glutamate 5-kinase (EC 2.7.2.11). Genes: proB (L602_000900000800, A0A562B0X6)
  L-glutamate + ATP = L-glutamyl 5-phosphate + ADP [RHEA:14877]
Step 2 of 2: glutamate-5-semialdehyde dehydrogenase (EC 1.2.1.41). Genes: proA (L602_000900000200, A0A562B0S2)
  L-glutamate 5-semialdehyde + phosphate + NADP(+) = L-glutamyl 5-phosphate + NADPH + H(+) [RHEA:19541]

Sub-pathway: L-proline from L-glutamate 5-semialdehyde
Step 1 of 1: pyrroline-5-carboxylate reductase (EC 1.5.1.2). Genes: proC (L602_001700000610, A0A562BRE9)
  L-proline + NAD(+) = (S)-1-pyrroline-5-carboxylate + NADH + 2 H(+) [RHEA:14105]
  L-proline + NADP(+) = (S)-1-pyrroline-5-carboxylate + NADPH + 2 H(+) [RHEA:14109]
Step 1 of 1: pyrroline-5-carboxylate reductase (EC 1.5.1.2). Genes: proC (L602_002300000130, A0A562BL94)
  L-proline + NADP(+) = (S)-1-pyrroline-5-carboxylate + NADPH + 2 H(+) [RHEA:14109]
  L-proline + NAD(+) = (S)-1-pyrroline-5-carboxylate + NADH + 2 H(+) [RHEA:14105]

Pathway: L-proline biosynthesis (amino-acid biosynthesis) in Cupriavidus gilardii J11.
